# Pyruvate metabolism - Methanimicrococcus stummii
KEGG pathway mees00620
Organism: Methanimicrococcus stummii (Prokaryotes > Archaea > Methanobacteriota > Methanimicrococcus)
The steps and any description are KEGG's general ones. This genome's genes are matched to them by orthology.
Class: Metabolism > Carbohydrate metabolism

## Phosphate acetyltransferase-acetate kinase pathway, acetyl-CoA => acetate (module M00579, complete in this genome)
1. Acetyl-CoA <=> Acetyl phosphate. Acetyl-CoA + Orthophosphate <=> CoA + Acetyl phosphate (R00230, EC 2.3.1.8). Catalysed by phosphate acetyltransferase: pta (MmiEs2_00480).
2. Acetyl phosphate <=> Acetate. ATP + Acetate <=> ADP + Acetyl phosphate (R00315, EC 2.7.2.1). Catalysed by acetate kinase: ackA (MmiEs2_00490).

## Further reactions
* Pyruvate <=> Acetyl-CoA. 2 Reduced ferredoxin + Acetyl-CoA + CO2 + 2 H+ <=> 2 Oxidized ferredoxin + Pyruvate + CoA (R01196, EC 1.2.7.1). Catalysed by pyruvate ferredoxin oxidoreductase alpha subunit: padG (MmiEs2_15270); pyruvate ferredoxin oxidoreductase beta subunit: MmiEs2_15260; pyruvate ferredoxin oxidoreductase delta subunit: porD (MmiEs2_15280); pyruvate ferredoxin oxidoreductase gamma subunit: padE (MmiEs2_15290).
* Pyruvate <=> Phosphoenolpyruvate. ATP + Pyruvate + Orthophosphate <=> AMP + Phosphoenolpyruvate + Diphosphate (R00206, EC 2.7.9.1). Catalysed by pyruvate, orthophosphate dikinase: ppdK (MmiEs2_08790).
* Acetate <=> Acetyl adenylate. ATP + Acetate <=> Diphosphate + Acetyl adenylate (R00316, EC 6.2.1.1). Catalysed by acetyl-CoA synthetase: acsA (MmiEs2_10550).
* Acetyl adenylate <=> Acetyl-CoA. Acetyl adenylate + CoA <=> AMP + Acetyl-CoA (R00236, EC 6.2.1.1). Catalysed by acetyl-CoA synthetase: acsA.
* Acetyl-CoA => Acetoacetyl-CoA. 2 Acetyl-CoA <=> CoA + Acetoacetyl-CoA (R00238, EC 2.3.1.9). Catalysed by acetyl-CoA C-acetyltransferase: MmiEs2_11640.
* Acetyl-CoA => (R)-2-Hydroxybutane-1,2,4-tricarboxylate. Acetyl-CoA + H2O + 2-Oxoglutarate <=> (R)-2-Hydroxybutane-1,2,4-tricarboxylate + CoA (R00271, EC 2.3.3.14). Catalysed by methanogen homocitrate synthase: leuA_1 (MmiEs2_06200).
* Pyruvate => Oxaloacetate. ATP + Pyruvate + HCO3- <=> ADP + Orthophosphate + Oxaloacetate (R00344, EC 6.4.1.1). Catalysed by pyruvate carboxylase subunit A: accC (MmiEs2_00530); pyruvate carboxylase subunit B: oadA (MmiEs2_00520).
* Acetyl-CoA => alpha-Isopropylmalate. alpha-Isopropylmalate + CoA <=> Acetyl-CoA + 3-Methyl-2-oxobutanoic acid + H2O (R01213, EC 2.3.3.13). Catalysed by 2-isopropylmalate synthase: leuA_3 (MmiEs2_13900).
* (S)-Malate <=> Fumarate. (S)-Malate <=> Fumarate + H2O (R01082, EC 4.2.1.2). Catalysed by fumarate hydratase subunit alpha: ttdA (MmiEs2_09250); fumarate hydratase subunit beta: ttdB (MmiEs2_09260).
* (S)-Lactate <=> (R)-Lactate (R01450, EC 5.1.2.1). Catalysed by lactate racemase: larA (MmiEs2_04150).

## Modules complete in this genome
* Phosphate acetyltransferase-acetate kinase pathway, acetyl-CoA => acetate (M00579)
* Pyruvate oxidation, pyruvate => acetyl-CoA (M00307)
